Redox homeostasis > singlet oxygen-induced signalling > regulatory protein (MBS)
Marchantia polymorpha, MapMan bin assignment (MapMan store resource 538)

Identifier: 10.8.4
Parent bin: Redox homeostasis > singlet oxygen-induced signalling

Genes assigned to this bin (1):
- mapoly0153s0037
